A KEGG organism pathway
Organism: Acetoanaerobium sticklandii (Prokaryotes > Bacteria > Clostridia > Acetoanaerobium)
Projected from a reference pathway through KEGG orthologs, so not all of it need apply to this organism.

Reaction sequence 1 (genes listed for only part of it)
1) D-Glucose 1-phosphate => dTDP-glucose. dTTP + D-Glucose 1-phosphate <=> Diphosphate + dTDP-glucose (R02328, EC 2.7.7.24). Catalysed by glucose-1-phosphate thymidylyltransferase: rmlA (CLOST_0409).
2) dTDP-glucose => dTDP-4-oxo-6-deoxy-D-glucose. dTDP-glucose <=> dTDP-4-oxo-6-deoxy-D-glucose + H2O (R06513, EC 4.2.1.46). Catalysed by dTDP-glucose 4,6-dehydratase: rmlB (CLOST_0435).
3) dTDP-4-oxo-6-deoxy-D-glucose => dTDP-4-dehydro-beta-L-rhamnose. Reaction R06514. No gene is listed for this step.
4) dTDP-4-dehydro-beta-L-rhamnose => dTDP-L-rhamnose. Reaction R02777. No gene is listed for this step.

Further reactions
  D-Glucose 1-phosphate <=> D-Glucose 6-phosphate (R08639, EC 5.4.2.2). Catalysed by phosphoglucomutase: CLOST_1665.
  1D-myo-Inositol 3-phosphate => myo-Inositol. 1D-myo-Inositol 3-phosphate + H2O <=> myo-Inositol + Orthophosphate (R01187, EC 3.1.3.25). Catalysed by myo-inositol-1(or 4)-monophosphatase: CLOST_1087.
  D-Glucose => D-Glucose 6-phosphate. ATP + D-Glucose <=> ADP + D-Glucose 6-phosphate (R00299, EC 2.7.1.2). Catalysed by glucokinase: glcK (CLOST_0549).

Compounds on the reference map, across all species
D-Glucose; D-Glucose 6-phosphate; D-Glucose 1-phosphate; myo-Inositol; Streptomycin; dTDP-4-dehydro-beta-L-rhamnose; 2,4,6/3,5-Pentahydroxycyclohexanone; dTDP-glucose; Streptidine 6-phosphate; Streptomycin 6-phosphate; 1-Amino-1-deoxy-scyllo-inositol; Dihydrostreptomycin 6-phosphate; 1-Amino-1-deoxy-scyllo-inositol 4-phosphate; 1-Guanidino-1-deoxy-scyllo-inositol 4-phosphate; 1D-1-Guanidino-3-amino-1,3-dideoxy-scyllo-inositol; dTDP-L-rhamnose; dTDP-L-dihydrostreptose; 1D-myo-Inositol 3-phosphate; 1-Guanidino-1-deoxy-scyllo-inositol; 1D-1-Guanidino-1-deoxy-3-dehydro-scyllo-inositol; O-(1->4)-alpha-L-Dihydrostreptosyl-streptidine 6-phosphate; NDP-N-methyl-L-glucosamine; N1-Amidinostreptamine 6-phosphate; dTDP-4-oxo-6-deoxy-D-glucose

Name of this pathway: Streptomycin biosynthesis - Acetoanaerobium sticklandii
KEGG pathway cst00521
Class: Metabolism > Biosynthesis of other secondary metabolites

Streptomycin is an aminocyclitol-aminoglycoside antibiotic produced by Streptomyces griseus. Streptomycin consists of aminocyclitol (streptidine), 6-deoxyhexose (streptose), and N-methyl-L-glucosamine moieties, which are formed by independent biosynthetic pathways. All of the moieties are derived from D-glucose. The streptidine moiety is synthesized via myo-inositol, which is then oxidized at C-1 and transaminated to give scyllo-inosamine. After phosphorylation, the compound is transamidinated by arginine. The same procedure is repeated at the C-3 position. The streptose moiety is made from D-glucose via a dTDP-glucose pathway. The exact biosynthetic route for the N-methyl-L-glucosamine moiety is unknown, though the biosynthetic gene cluster have been proposed.

Related pathways
  Polyketide sugar unit biosynthesis
